EMBL GEMs Cellvibrio japonicus Ueda107: Pentose phosphate pathway
Organism: Cellvibrio japonicus Ueda107
12 reactions and 10 genes.
The model file names no subsystems; reactions are grouped by the subsystem or pathway that their identifiers have in BiGG, VMH, KEGG or MetaCyc, so a group may be only a fragment of its pathway.

1. Sedoheptulose 1,7-bisphosphate D-glyceraldehyde-3-phosphate-lyase, EC 4.1.2.13
   Sedoheptulose 1,7-bisphosphate ⇌ Dihydroxyacetone phosphate + D-Erythrose 4-phosphate  (cytosol)
   Genes: WP_012485867.1

2. Transaldolase, EC 2.2.1.2
   Glyceraldehyde 3-phosphate + Sedoheptulose 7-phosphate ⇌ D-Erythrose 4-phosphate + D-Fructose 6-phosphate  (cytosol)
   Genes: WP_012487119.1

3. Transketolase, EC 2.2.1.1
   D-Erythrose 4-phosphate + D-Xylulose 5-phosphate ⇌ D-Fructose 6-phosphate + Glyceraldehyde 3-phosphate  (cytosol)
   Genes: WP_012485893.1

4. Transketolase, EC 2.2.1.1
   Alpha-D-Ribose 5-phosphate + D-Xylulose 5-phosphate ⇌ Glyceraldehyde 3-phosphate + Sedoheptulose 7-phosphate  (cytosol)
   Genes: WP_012485893.1

5. Beta-D-Glucose-6-phosphate NADP+ 1-oxoreductase, EC 1.1.1.49
   NADP+ + Beta D glucose 6 phosphate → 6-phospho-D-glucono-1,5-lactone + H+ + NADPH  (cytosol)
   Genes: WP_012486986.1

6. Glucose 6-phosphate dehydrogenase, EC 1.1.1.49
   D-Glucose 6-phosphate + NADP+ ⇌ 6-phospho-D-glucono-1,5-lactone + H+ + NADPH  (cytosol)
   Genes: WP_012486986.1

7. 6-phosphogluconolactonase, EC 3.1.1.31
   6-phospho-D-glucono-1,5-lactone + H2O → 6-Phospho-D-gluconate + H+  (cytosol)
   Genes: WP_012486987.1

8. 6-phosphogluconate dehydratase, EC 4.2.1.12
   6-Phospho-D-gluconate → 2-Dehydro-3-deoxy-D-gluconate 6-phosphate + H2O  (cytosol)
   Genes: WP_012486985.1

9. 2-dehydro-3-deoxy-phosphogluconate aldolase, EC 4.1.2.55
   2-Dehydro-3-deoxy-D-gluconate 6-phosphate → Glyceraldehyde 3-phosphate + Pyruvate  (cytosol)
   Genes: WP_012486988.1

10. Phosphogluconate dehydrogenase, EC 1.1.1.44
   6-Phospho-D-gluconate + NADP+ → CO2 + NADPH + D-Ribulose 5-phosphate  (cytosol)
   Genes: WP_012488677.1

11. Ribulose 5-phosphate 3-epimerase, EC 5.1.3.1
   D-Ribulose 5-phosphate ⇌ D-Xylulose 5-phosphate  (cytosol)
   Genes: WP_041551521.1

12. Ribose-5-phosphate isomerase, EC 5.3.1.6
   Alpha-D-Ribose 5-phosphate ⇌ D-Ribulose 5-phosphate  (cytosol)
   Genes: WP_012485921.1